A KEGG organism pathway
Organism: Mus pahari (shrew mouse) (Eukaryotes > Animals > Mammals > Rodents)
The steps and any description are KEGG's general ones. This genome's genes are matched to them by orthology.

[Reaction sequence 1]
Step 1: GTP => Formamidopyrimidine nucleoside triphosphate. GTP + H2O <=> Formamidopyrimidine nucleoside triphosphate (R00428, EC 3.5.4.16). Catalysed by GTP cyclohydrolase IA: Gch1 (110325935).
Step 2: Formamidopyrimidine nucleoside triphosphate => 2,5-Diaminopyrimidine nucleoside triphosphate. Formamidopyrimidine nucleoside triphosphate + H2O <=> 2,5-Diaminopyrimidine nucleoside triphosphate + Formate (R05046, EC 3.5.4.16). Catalysed by GTP cyclohydrolase IA: Gch1.
Step 3: 2,5-Diaminopyrimidine nucleoside triphosphate <=> 2,5-Diamino-6-(5'-triphosphoryl-3',4'-trihydroxy-2'-oxopentyl)-amino-4-oxopyrimidine (R05048, EC 3.5.4.16). Catalysed by GTP cyclohydrolase IA: Gch1.
Step 4: 2,5-Diamino-6-(5'-triphosphoryl-3',4'-trihydroxy-2'-oxopentyl)-amino-4-oxopyrimidine => 7,8-Dihydroneopterin 3'-triphosphate. 7,8-Dihydroneopterin 3'-triphosphate + H2O <=> 2,5-Diamino-6-(5'-triphosphoryl-3',4'-trihydroxy-2'-oxopentyl)-amino-4-oxopyrimidine (R04639, EC 3.5.4.16). Catalysed by GTP cyclohydrolase IA: Gch1.
Step 5: 7,8-Dihydroneopterin 3'-triphosphate => 6-Pyruvoyltetrahydropterin. 7,8-Dihydroneopterin 3'-triphosphate <=> 6-Pyruvoyltetrahydropterin + Triphosphate (R04286, EC 4.2.3.12). Catalysed by 6-pyruvoyltetrahydropterin/6-carboxytetrahydropterin synthase: Pts (110328215).
Step 6: 6-Pyruvoyltetrahydropterin => Tetrahydrobiopterin. Tetrahydrobiopterin + 2 NADP+ <=> 6-Pyruvoyltetrahydropterin + 2 NADPH + 2 H+ (R08208, EC 1.1.1.153). Catalysed by sepiapterin reductase: Spr (110316619).

[Reaction sequence 2]
Step 1: GTP => (8S)-3',8-Cyclo-7,8-dihydroguanosine 5'-triphosphate. GTP + S-Adenosyl-L-methionine + Reduced acceptor <=> (8S)-3',8-Cyclo-7,8-dihydroguanosine 5'-triphosphate + 5'-Deoxyadenosine + L-Methionine + Acceptor (R09394, EC 4.1.99.22). Catalysed by GTP 3',8-cyclase / cyclic pyranopterin monophosphate synthase: Mocs1 (110335456).
Step 2: (8S)-3',8-Cyclo-7,8-dihydroguanosine 5'-triphosphate => Precursor Z. (8S)-3',8-Cyclo-7,8-dihydroguanosine 5'-triphosphate + H2O <=> Precursor Z + Diphosphate (R11372, EC 4.6.1.17). Catalysed by GTP 3',8-cyclase / cyclic pyranopterin monophosphate synthase: Mocs1.
Step 3: Precursor Z => Molybdopterin. Precursor Z + 2 Thiocarboxy-[sulfur-carrier protein] <=> Molybdopterin + 2 Sulfur-carrier protein (R09395, EC 2.8.1.12). Catalysed by molybdopterin synthase catalytic subunit: Mocs2 (110329041).
Step 4: Molybdopterin => Adenylated molybdopterin. ATP + Molybdopterin <=> Diphosphate + Adenylated molybdopterin (R09726, EC 2.7.7.75). Catalysed by gephyrin: Gphn (110324199).
Step 5: Adenylated molybdopterin => Molybdoenzyme molybdenum cofactor. Adenylated molybdopterin + Molybdate <=> Molybdoenzyme molybdenum cofactor + AMP + H2O (R09735, EC 2.10.1.1). Catalysed by gephyrin: Gphn.

[Reaction sequence 3 (genes listed for only part of it)]
Step 1: GTP => Formamidopyrimidine nucleoside triphosphate. Reaction R00428 (Gch1), as in step 1 of reaction sequence 1.
Step 2: Formamidopyrimidine nucleoside triphosphate => 2,5-Diaminopyrimidine nucleoside triphosphate. Reaction R05046 (Gch1), as in step 2 of reaction sequence 1.
Step 3: 2,5-Diaminopyrimidine nucleoside triphosphate => 2,5-Diamino-6-(5'-triphosphoryl-3',4'-trihydroxy-2'-oxopentyl)-amino-4-oxopyrimidine. Reaction R05048 (Gch1), as in step 3 of reaction sequence 1.
Step 4: 2,5-Diamino-6-(5'-triphosphoryl-3',4'-trihydroxy-2'-oxopentyl)-amino-4-oxopyrimidine => 7,8-Dihydroneopterin 3'-triphosphate. Reaction R04639 (Gch1), as in step 4 of reaction sequence 1.
Step 5: 7,8-Dihydroneopterin 3'-triphosphate => Dihydroneopterin phosphate. Reaction R04638. No gene is listed for this step.
Step 6: Dihydroneopterin phosphate => 7,8-Dihydroneopterin. Reaction R04621. No gene is listed for this step.
  Alternative to steps 5-6: 7,8-Dihydroneopterin 3'-triphosphate => 7,8-Dihydroneopterin. 7,8-Dihydroneopterin 3'-triphosphate + 3 H2O <=> 7,8-Dihydroneopterin + 3 Orthophosphate (R04620, EC 3.1.3.1). Catalysed by alkaline phosphatase: Alpl (110322797), 110321885, 110321909, 110322118, 110322154.
Step 7: 7,8-Dihydroneopterin => 6-(Hydroxymethyl)-7,8-dihydropterin. Reaction R03504. No gene is listed for this step.
Step 8: 6-(Hydroxymethyl)-7,8-dihydropterin => 6-Hydroxymethyl-7,8-dihydropterin diphosphate. Reaction R03503. No gene is listed for this step.
Step 9: From the product of step 7: 6-(Hydroxymethyl)-7,8-dihydropterin => Dihydropteroate. Reaction R03066. No gene is listed for this step.
Step 10: From the product of step 8: 6-Hydroxymethyl-7,8-dihydropterin diphosphate => Dihydropteroate. Reaction R03067. No gene is listed for this step.
Step 11: Dihydropteroate => Dihydrofolate. ATP + Dihydropteroate + L-Glutamate <=> ADP + Orthophosphate + Dihydrofolate (R02237, EC 6.3.2.17). Catalysed by folylpolyglutamate synthase: Fpgs (110318401).
Step 12: Dihydrofolate <=> Tetrahydrofolate. Tetrahydrofolate + NAD+ <=> Dihydrofolate + NADH + H+ (R00936, EC 1.5.1.3). Catalysed by dihydrofolate reductase: Dhfr (110328950). Alternatively: Tetrahydrofolate + NADP+ <=> Dihydrofolate + NADPH + H+ (R00939, EC 1.5.1.3). Catalysed by dihydrofolate reductase: Dhfr.

[Further reactions]
  7,8-Dihydroneopterin 3'-triphosphate => 6-Carboxy-5,6,7,8-tetrahydropterin. 7,8-Dihydroneopterin 3'-triphosphate + H2O <=> 6-Carboxy-5,6,7,8-tetrahydropterin + Acetaldehyde + Triphosphate (R09959, EC 4.1.2.50). Catalysed by 6-pyruvoyltetrahydropterin/6-carboxytetrahydropterin synthase: Pts.
  Dihydrofolate <=> Folate. Dihydrofolate + NAD+ <=> Folate + NADH + H+ (R02235, EC 1.5.1.3). Catalysed by dihydrofolate reductase: Dhfr.
  Folate => Tetrahydrofolate. Tetrahydrofolate + 2 NAD+ <=> Folate + 2 NADH + 2 H+ (R00937, EC 1.5.1.3). Catalysed by dihydrofolate reductase: Dhfr.
  Tetrahydrofolate <=> THF-L-glutamate. ATP + Tetrahydrofolate + L-Glutamate <=> ADP + Orthophosphate + THF-L-glutamate (R00942, EC 6.3.2.17). Catalysed by folylpolyglutamate synthase: Fpgs.
  Folate => Tetrahydrofolate. Tetrahydrofolate + 2 NADP+ <=> Folate + 2 NADPH + 2 H+ (R00940, EC 1.5.1.3). Catalysed by dihydrofolate reductase: Dhfr.
  Dihydrofolate <=> Folate. Dihydrofolate + NADP+ <=> Folate + NADPH + H+ (R02236, EC 1.5.1.3). Catalysed by dihydrofolate reductase: Dhfr.
  6-Pyruvoyltetrahydropterin => 6-Lactoyl-5,6,7,8-tetrahydropterin. 6-Lactoyl-5,6,7,8-tetrahydropterin + NADP+ <=> 6-Pyruvoyltetrahydropterin + NADPH + H+ (R04285, EC 1.1.1.184, 1.1.1.21). Catalysed by aldehyde reductase: Akr1b1 (110315099), 110315313, 110315329, 110315340, 110330299; carbonyl reductase 1: 110329855, 110329915.
  6-Lactoyl-5,6,7,8-tetrahydropterin => Tetrahydrobiopterin. Tetrahydrobiopterin + NADP+ <=> 6-Lactoyl-5,6,7,8-tetrahydropterin + NADPH + H+ (R01813, EC 1.1.1.153). Catalysed by sepiapterin reductase: Spr.
  Tetrahydrobiopterin => 4a-Hydroxytetrahydrobiopterin. L-Phenylalanine + Tetrahydrobiopterin + Oxygen <=> L-Tyrosine + 4a-Hydroxytetrahydrobiopterin (R07211, EC 1.14.16.1). Catalysed by phenylalanine-4-hydroxylase: Pah (110326639).
  4a-Hydroxytetrahydrobiopterin => Dihydrobiopterin. 4a-Hydroxytetrahydrobiopterin <=> Dihydrobiopterin + H2O (R04734, EC 4.2.1.96). Catalysed by 4a-hydroxytetrahydrobiopterin dehydratase: Pcbd1 (110326908), Pcbd2 (110334146).
  Dihydrobiopterin <=> Tetrahydrobiopterin. Dihydrobiopterin + NADH + H+ <=> Tetrahydrobiopterin + NAD+ (R01793, EC 1.5.1.34). Catalysed by dihydropteridine reductase: Qdpr (110330580).
  Tetrahydrobiopterin => 4a-Hydroxytetrahydrobiopterin. L-Tyrosine + Tetrahydrobiopterin + Oxygen <=> 3,4-Dihydroxy-L-phenylalanine + 4a-Hydroxytetrahydrobiopterin (R07212, EC 1.14.16.2). Catalysed by tyrosine 3-monooxygenase: Th (110327669).
  Tetrahydrobiopterin => 4a-Hydroxytetrahydrobiopterin. L-Tryptophan + Tetrahydrobiopterin + Oxygen <=> 5-Hydroxy-L-tryptophan + 4a-Hydroxytetrahydrobiopterin (R07213, EC 1.14.16.4). Catalysed by tryptophan 5-monooxygenase: Tph2 (110326744), Tph1 (110330199).
  Dihydrobiopterin <=> Tetrahydrobiopterin. Dihydrobiopterin + NADPH + H+ <=> Tetrahydrobiopterin + NADP+ (R01794, EC 1.5.1.34). Catalysed by dihydropteridine reductase: Qdpr.
  7,8-Dihydrobiopterin => Tetrahydrobiopterin. Tetrahydrobiopterin + NADP+ <=> 7,8-Dihydrobiopterin + NADPH + H+ (R11765, EC 1.5.1.3). Catalysed by dihydrofolate reductase: Dhfr.
  Sepiapterin => 7,8-Dihydrobiopterin. 7,8-Dihydrobiopterin + NADP+ <=> Sepiapterin + NADPH + H+ (R02975, EC 1.1.1.153, 1.1.1.184). Catalysed by sepiapterin reductase: Spr; carbonyl reductase 1: 110329855, 110329915.
  6-Pyruvoyltetrahydropterin => 6-(1'-Hydroxy-2'-oxopropyl)-tetrahydropterin. 6-(1'-Hydroxy-2'-oxopropyl)-tetrahydropterin + NADP+ <=> 6-Pyruvoyltetrahydropterin + NADPH + H+ (R11763, EC 1.1.1.153, 1.1.1.213). Catalysed by sepiapterin reductase: Spr; aldo-keto reductase family 1 member C3: 110333848, 110321514, 110333839.
  6-(1'-Hydroxy-2'-oxopropyl)-tetrahydropterin => Tetrahydrobiopterin. Tetrahydrobiopterin + NADP+ <=> 6-(1'-Hydroxy-2'-oxopropyl)-tetrahydropterin + NADPH + H+ (R11764, EC 1.1.1.21). Catalysed by aldehyde reductase: Akr1b1, 110315313, 110315329, 110315340, 110330299.
  Molybdoenzyme molybdenum cofactor => Thio-molybdenum cofactor. Molybdoenzyme molybdenum cofactor + L-Cysteine + Reduced acceptor + H+ <=> Thio-molybdenum cofactor + L-Alanine + H2O + Acceptor (R11583, EC 2.8.1.9). Catalysed by molybdenum cofactor sulfurtransferase: Mocos (110333396).
  THF-polyglutamate <=> THF-polyglutamate. ATP + THF-polyglutamate(n) + L-Glutamate <=> ADP + Orthophosphate + THF-polyglutamate(n+1) (R04241, EC 6.3.2.17). Catalysed by folylpolyglutamate synthase: Fpgs.
  THF-polyglutamate => Tetrahydrofolate. THF-polyglutamate + (n-1) H2O <=> Tetrahydrofolate + (n-1) L-Glutamate (R04242, EC 3.4.19.9). Catalysed by gamma-glutamyl hydrolase: Ggh (110338856).

The pathway described above: Folate biosynthesis - Mus pahari (shrew mouse)
KEGG pathway mpah00790
Class: Metabolism > Metabolism of cofactors and vitamins

[Modules complete in this genome]
  Tetrahydrobiopterin biosynthesis, GTP => BH4 (M00842)
  Molybdenum cofactor biosynthesis, GTP => molybdenum cofactor (M00880)
